A KEGG organism pathway
Organism: Rhinichthys klamathensis goyatoka (western speckled dace) (Eukaryotes > Animals > Fishes > Cypriniformes)
Derived from the reference map by orthology, which does not show that the pathway is active here.

[Reactions]
2-Oxo-3-hydroxy-4-phosphobutanoate <=> O-Phospho-4-hydroxy-L-threonine. O-Phospho-4-hydroxy-L-threonine + 2-Oxoglutarate <=> 2-Oxo-3-hydroxy-4-phosphobutanoate + L-Glutamate (R05085, EC 2.6.1.52). Catalysed by phosphoserine aminotransferase: psat1 (130069110).
Pyridoxine phosphate => Pyridoxal phosphate. Pyridoxine phosphate + Oxygen <=> Hydrogen peroxide + Pyridoxal phosphate (R00278, EC 1.4.3.5). Catalysed by pyridoxamine 5'-phosphate oxidase: pnpo (130088769).
Pyridoxal => Pyridoxal phosphate. ATP + Pyridoxal <=> ADP + Pyridoxal phosphate (R00174, EC 2.7.1.35). Catalysed by pyridoxine kinase: pdxka (130075995), pdxkb (130085507).
Pyridoxal phosphate => Pyridoxal. Pyridoxal phosphate + H2O <=> Pyridoxal + Orthophosphate (R00173, EC 3.1.3.74). Catalysed by pyridoxal phosphatase: pdxp (130075892); pyridoxal phosphate phosphatase PHOSPHO2: phospho2 (130100584).
Pyridoxal => 4-Pyridoxate. Pyridoxal + Oxygen + H2O <=> 4-Pyridoxate + Hydrogen peroxide (R01709, EC 1.2.3.1). Catalysed by aldehyde oxidase: aox5 (130089335), aox6 (130089336).
Pyridoxine <=> Pyridoxal. Pyridoxine + Oxygen <=> Pyridoxal + Hydrogen peroxide (R01711, EC 1.4.3.5). Catalysed by pyridoxamine 5'-phosphate oxidase: pnpo.
Pyridoxine => Pyridoxine phosphate. ATP + Pyridoxine <=> ADP + Pyridoxine phosphate (R01909, EC 2.7.1.35). Catalysed by pyridoxine kinase: pdxka, pdxkb.
Pyridoxine phosphate => Pyridoxine. Pyridoxine + Orthophosphate <=> Pyridoxine phosphate + H2O (R01911, EC 3.1.3.74). Catalysed by pyridoxal phosphatase: pdxp; pyridoxal phosphate phosphatase PHOSPHO2: phospho2.
Pyridoxamine phosphate => Pyridoxal phosphate. Pyridoxamine phosphate + H2O + Oxygen <=> Pyridoxal phosphate + Ammonia + Hydrogen peroxide (R00277, EC 1.4.3.5). Catalysed by pyridoxamine 5'-phosphate oxidase: pnpo.
Pyridoxamine <=> Pyridoxal. Pyridoxamine + H2O + Oxygen <=> Pyridoxal + Ammonia + Hydrogen peroxide (R01710, EC 1.4.3.5). Catalysed by pyridoxamine 5'-phosphate oxidase: pnpo.
Pyridoxamine => Pyridoxamine phosphate. ATP + Pyridoxamine <=> ADP + Pyridoxamine phosphate (R02493, EC 2.7.1.35). Catalysed by pyridoxine kinase: pdxka, pdxkb.
Pyridoxamine phosphate => Pyridoxamine. Pyridoxamine + Orthophosphate <=> Pyridoxamine phosphate + H2O (R02494, EC 3.1.3.74). Catalysed by pyridoxal phosphatase: pdxp; pyridoxal phosphate phosphatase PHOSPHO2: phospho2.

[Compounds on the reference map, across all species]
Pyridoxal phosphate; L-Glutamine; D-Ribose 5-phosphate; D-Glyceraldehyde 3-phosphate; Succinate semialdehyde; Pyridoxal; Glycolaldehyde; D-Erythrose 4-phosphate; Pyridoxine; Pyridoxamine; Pyridoxine phosphate; Pyridoxamine phosphate; 4-Pyridoxate; 4-Pyridoxolactone; 2-(Acetamidomethylene)succinate; 3-Hydroxy-2-methylpyridine-5-carboxylate; 4-Phospho-D-erythronate; 2-(Hydroxymethyl)-4-oxobutanoate; 3-Hydroxy-2-methylpyridine-4,5-dicarboxylate; 2-(Hydroxymethyl)-3-(acetamidomethylene)succinate; 3-Hydroxy-4-hydroxymethyl-2-methylpyridine-5-carboxylate; 2-Methyl-3-hydroxy-5-formylpyridine-4-carboxylate; Isopyridoxal; 5-Pyridoxolactone; 2-Oxo-3-hydroxy-4-phosphobutanoate; O-Phospho-4-hydroxy-L-threonine; 4-Hydroxy-L-threonine; 2-Amino-3-oxo-4-phosphonooxybutyrate; 3-Amino-2-oxopropyl phosphate

The pathway described above: Vitamin B6 metabolism - Rhinichthys klamathensis goyatoka (western speckled dace)
KEGG pathway rkg00750
Class: Metabolism > Metabolism of cofactors and vitamins

[Related pathways]
Glycolysis / Gluconeogenesis; Pentose phosphate pathway; Glyoxylate and dicarboxylate metabolism; Butanoate metabolism; Thiamine metabolism
